FAD biosynthesis in Fusobacterium ulcerans 12-1B

Class: Cofactor biosynthesis. Proteins placed by automatic annotation (unreviewed entries).

Sub-pathway: FAD from FMN
Step 1 of 1: FAD synthase (EC 2.7.7.2); riboflavin kinase (EC 2.7.1.26). Genes: HMPREF0402_01553 (H1PT10)
  FMN + ATP + H(+) = FAD + diphosphate [RHEA:17237]
  riboflavin + ATP = FMN + ADP + H(+) [RHEA:14357]
